Organism: Plenodomus lingam JN3. Proteins placed by automatic annotation (unreviewed entries).

Member: tetrahydrofolate synthase (EC 6.3.2.17). Genes: LEMA_P117200.1 (E4ZU07), LEMA_P023670.1 (E4ZX05)
  (6S)-5,6,7,8-tetrahydrofolyl-(gamma-L-Glu)(n) + L-glutamate + ATP = (6S)-5,6,7,8-tetrahydrofolyl-(gamma-L-Glu)(n+1) + ADP + phosphate + H(+) [RHEA:10580]
Other members. Genes: LEMA_P045450.1 (E5R471)

Pathway: tetrahydrofolylpolyglutamate biosynthesis (cofactor biosynthesis) in Plenodomus lingam JN3.
